Pentose phosphate pathway in Marinospirillum alkaliphilum DSM 21637

Class: Carbohydrate degradation. Proteins placed by automatic annotation (unreviewed entries).

Sub-pathway: D-ribose 5-phosphate from D-ribulose 5-phosphate (non-oxidative stage)
Step 1 of 1: ribose-5-phosphate isomerase (EC 5.3.1.6). Genes: rpiA (SAMN02745752_01504, A0A1K1WQ68)
  aldehydo-D-ribose 5-phosphate = D-ribulose 5-phosphate [RHEA:14657]

Sub-pathway: D-glyceraldehyde 3-phosphate and beta-D-fructose 6-phosphate from D-ribose 5-phosphate and D-xylulose 5-phosphate (non-oxidative stage)
Step 2 of 3: transaldolase (EC 2.2.1.2). Genes: SAMN02745752_00377 (A0A1K1TZE9)
  D-sedoheptulose 7-phosphate + D-glyceraldehyde 3-phosphate = D-erythrose 4-phosphate + beta-D-fructose 6-phosphate [RHEA:17053]
